Organism: Parazoarcus communis. Proteins placed by automatic annotation (unreviewed entries).

Sub-pathway: (S)-3-hydroxy-3-methylglutaryl-CoA from (R)-mevalonate
Step 1 of 1: hydroxymethylglutaryl-CoA reductase (EC 1.1.1.88). Genes: CEW83_14870 (A0A2U8GRN2)
  (R)-mevalonate + 2 NAD(+) + CoA = (3S)-3-hydroxy-3-methylglutaryl-CoA + 2 NADH + 2 H(+) [RHEA:14833]

Pathway: (R)-mevalonate degradation (metabolic intermediate metabolism) in Parazoarcus communis.
